Homologous recombination - Tessaracoccus lacteus
KEGG pathway tls03440
Organism: Tessaracoccus lacteus (Prokaryotes > Bacteria > Actinomycetota > Tessaracoccus)
Projected from a reference pathway through KEGG orthologs, so not all of it need apply to this organism.
Only part of this genome's gene assignments is listed here.
Class: Genetic Information Processing > Replication and repair

Homologous recombination (HR) is essential for the accurate repair of DNA double-strand breaks (DSBs), potentially lethal lesions. HR takes place in the late S-G2 phase of the cell cycle and involves the generation of a single-stranded region of DNA, followed by strand invasion, formation of a Holliday junction, DNA synthesis using the intact strand as a template, branch migration and resolution. It is investigated that RecA/Rad51 family proteins play a central role. The breast cancer susceptibility protein Brca2 and the RecQ helicase BLM (Bloom syndrome mutated) are tumor suppressors that maintain genome integrity, at least in part, through HR.

Genes:
* QH948_05275: polyribonucleotide nucleotidyltransferase [K00962; EC 2.7.7.8]
* ruvC (QH948_07320): crossover junction endodeoxyribonuclease RuvC [K01159; EC 3.1.21.10]
* dnaB (QH948_01520): replicative DNA helicase [K02314; EC 5.6.2.3]
* dnaG (QH948_05850): DNA primase [K02316; EC 2.7.7.101]
* polA (QH948_04735): DNA polymerase I [K02335; EC 2.7.7.7]
* dnaE (QH948_07380): DNA polymerase III subunit alpha [K02337; EC 2.7.7.7]
* dnaN (QH948_00140): DNA polymerase III subunit beta [K02338; EC 2.7.7.7]
* holA (QH948_05610): DNA polymerase III subunit delta [K02340; EC 2.7.7.7]
* QH948_02175: DNA polymerase III subunit gamma and tau [K02343; EC 2.7.7.7]
* ruvB (QH948_07310): holliday junction DNA helicase RuvB [K03551; EC 5.6.2.4]
* recA (QH948_08465): recombination protein RecA [K03553]
* recD (QH948_08185): exodeoxyribonuclease V alpha subunit [K03581; EC 3.1.11.5]
* QH948_08180: UvrD-helicase domain-containing protein [K03582; EC 3.1.11.5]
* recO (QH948_05765): DNA repair protein RecO (recombination protein O) [K03584]
* recF (QH948_00135): DNA replication and repair protein RecF [K03629]
* recN (QH948_08720): DNA repair protein RecN (Recombination protein N) [K03631]
* QH948_06365: ATP-dependent DNA helicase [K03657; EC 5.6.2.4]
